Glycine biosynthesis in Neorickettsia findlayensis

Class: Amino-acid biosynthesis. Proteins placed by automatic annotation (unreviewed entries).

Sub-pathway: glycine from L-serine
Step 1 of 1: glycine hydroxymethyltransferase (EC 2.1.2.1). Genes: glyA (GP480_00835, A0A6P1GB83)
  (6R)-5,10-methylene-5,6,7,8-tetrahydrofolate + glycine + H2O = (6S)-5,6,7,8-tetrahydrofolate + L-serine [RHEA:15481]
